MapMan bin: Lipid metabolism > fatty acid biosynthesis > fatty acid desaturation > electron supply > NADH:cytochrome-b5 reductase (CBR1)
Species: Oropetium thomaeum
Database: MapMan bin assignment (PLAZA 5.0)
Identifier: 5.1.7.1.1
Parent bin: Lipid metabolism > fatty acid biosynthesis > fatty acid desaturation > electron supply

Genes assigned to this bin (2):
- Ot_Chr3_gn34342
- Ot_Chr5_g03375
